A KEGG organism pathway
Organism: Arcanobacterium buesumense (Prokaryotes > Bacteria > Actinomycetota > Arcanobacterium)
Derived from the reference map by orthology, which does not show that the pathway is active here.

Reactions:
* L-Selenocysteine => L-Alanine + Hydrogen selenide. L-Selenocysteine + Reduced acceptor <=> Hydrogen selenide + L-Alanine + Acceptor (R03599, EC 4.4.1.16). Catalysed by cysteine desulfurase / selenocysteine lyase: sufS (HC352_04510).
* L-Selenomethionine => Selenomethionyl-tRNA(Met). ATP + L-Selenomethionine + tRNA(Met) <=> AMP + Diphosphate + Selenomethionyl-tRNA(Met) (R04773, EC 6.1.1.10). Catalysed by methionyl-tRNA synthetase: HC352_07840.
* Selenite => Hydrogen selenide. Hydrogen selenide + 3 NADP+ + 3 H2O <=> Selenite + 3 NADPH + 5 H+ (R03596, EC 1.8.1.9). Catalysed by thioredoxin reductase (NADPH): trxB (HC352_08895).
* Methylselenic acid => Methaneselenol. 2 NADPH + 2 H+ + Methylselenic acid <=> 2 NADP+ + 2 H2O + Methaneselenol (R09372, EC 1.8.1.9). Catalysed by thioredoxin reductase (NADPH): trxB.

The pathway described above: Selenocompound metabolism - Arcanobacterium buesumense
KEGG pathway arca00450
Class: Metabolism > Metabolism of other amino acids
